Nucleotide metabolism > purines > catabolism > guanosine deaminase (GSDA)
Salvia bowleyana, MapMan bin assignment (PLAZA 5.0)

Identifier: 6.1.5.2
Parent bin: Nucleotide metabolism > purines > catabolism

Genes assigned to this bin (1):
- SalBow8G4404
